Menaquinone biosynthesis in Streptomonospora litoralis

Class: Quinol/quinone metabolism. Proteins placed by automatic annotation (unreviewed entries).

Sub-pathway: menaquinol from 1,4-dihydroxy-2-naphthoate
Step 1 of 2: 1,4-dihydroxy-2-naphthoate polyprenyltransferase (EC 2.5.1.74). Genes: menA (EKD16_07255, A0A4P6Q3I1)
  an all-trans-polyprenyl diphosphate + 1,4-dihydroxy-2-naphthoate + H(+) = a 2-demethylmenaquinol + CO2 + diphosphate [RHEA:26478]
Step 2 of 2: demethylmenaquinone methyltransferase (EC 2.1.1.163). Genes: ubiE4 (EKD16_21440, A0A4P6Q5V5)
  a 2-demethylmenaquinol + S-adenosyl-L-methionine = a menaquinol + S-adenosyl-L-homocysteine + H(+) [RHEA:42640]

Not placed at a step:
Member: o-succinylbenzoate synthase (EC 4.2.1.113). Genes: menC (EKD16_14015, A0A4P6Q6N5)
  (1R,6R)-6-hydroxy-2-succinyl-cyclohexa-2,4-diene-1-carboxylate = 2-succinylbenzoate + H2O [RHEA:10196]
Member: 2-succinyl-5-enolpyruvyl-6-hydroxy-3-cyclohexene-1-carboxylic-acid synthase (EC 2.2.1.9). Genes: menD (EKD16_14010, A0A4P6Q252)
  isochorismate + 2-oxoglutarate + H(+) = 5-enolpyruvoyl-6-hydroxy-2-succinyl-cyclohex-3-ene-1-carboxylate + CO2 [RHEA:25593]
Member: 1,4-dihydroxy-2-naphthoyl-CoA synthase (EC 4.1.3.36). Genes: menB (EKD16_14020, A0A4P6Q203)
  2-succinylbenzoyl-CoA + H(+) = 1,4-dihydroxy-2-naphthoyl-CoA + H2O [RHEA:26562]
